Protein lipoylation via exogenous pathway in Cyclopterus lumpus

Class: Protein modification. Proteins placed by automatic annotation (unreviewed entries).

Other members. Genes: lipt1 (A0A8C2WM61)
